A KEGG organism pathway
Organism: Salinivibrio costicola (Prokaryotes > Bacteria > other Gammaproteobacteria > Salinivibrio)
Derived from the reference map by orthology, which does not show that the pathway is active here.

Reactions
  Cyclohexane-1-carboxylate => trans-4-Hydroxycyclohexanecarboxylate. Cyclohexane-1-carboxylate + 2 Reduced ferredoxin + Oxygen + 2 H+ <=> trans-4-Hydroxycyclohexanecarboxylate + 2 Oxidized ferredoxin + H2O (R13327, EC 1.14.15.40). Catalysed by ferredoxin, 2Fe-2S: fdx (HBA18_10615).
  3-Oxoadipyl-CoA => Succinyl-CoA + Acetyl-CoA. Succinyl-CoA + Acetyl-CoA <=> CoA + 3-Oxoadipyl-CoA (R00829, EC 2.3.1.16). Catalysed by acetyl-CoA acyltransferase: fadI (HBA18_10065), fadA (HBA18_00075).
  3-Hydroxypimeloyl-CoA => 3-Oxopimeloyl-CoA. 3-Hydroxypimeloyl-CoA + NAD+ <=> 3-Oxopimeloyl-CoA + NADH + H+ (R05305, EC 1.1.1.35). Catalysed by 3-hydroxyacyl-CoA dehydrogenase / enoyl-CoA hydratase / 3-hydroxybutyryl-CoA epimerase: fadJ (HBA18_10060); 3-hydroxyacyl-CoA dehydrogenase / enoyl-CoA hydratase / 3-hydroxybutyryl-CoA epimerase / enoyl-CoA isomerase: fadB (HBA18_00080).
  3-Oxopimeloyl-CoA => Glutaryl-CoA. 3-Oxopimeloyl-CoA + CoA <=> Glutaryl-CoA + Acetyl-CoA (R05586, EC 2.3.1.16). Catalysed by acetyl-CoA acyltransferase: fadI, fadA.
  Crotonoyl-CoA => (S)-3-Hydroxybutanoyl-CoA. (S)-3-Hydroxybutanoyl-CoA <=> Crotonoyl-CoA + H2O (R03026, EC 4.2.1.17). Catalysed by 3-hydroxyacyl-CoA dehydrogenase / enoyl-CoA hydratase / 3-hydroxybutyryl-CoA epimerase: fadJ; 3-hydroxyacyl-CoA dehydrogenase / enoyl-CoA hydratase / 3-hydroxybutyryl-CoA epimerase / enoyl-CoA isomerase: fadB.
  Acetoacetyl-CoA => Acetyl-CoA. 2 Acetyl-CoA <=> CoA + Acetoacetyl-CoA (R00238, EC 2.3.1.16, 2.3.1.9). Catalysed by acetyl-CoA C-acetyltransferase: HBA18_03305; acetyl-CoA acyltransferase: fadI, fadA.
  Glutaconyl-1-CoA => Crotonoyl-CoA. Glutaconyl-1-CoA <=> Crotonoyl-CoA + CO2 (R03028, EC 1.3.8.6, 7.2.4.5). Catalysed by carboxybiotin decarboxylase: HBA18_03080.

The pathway described above: Benzoate degradation - Salinivibrio costicola
KEGG pathway scot00362
Class: Metabolism > Xenobiotics biodegradation and metabolism
